dhurrin biosynthesis

Organism: Sphagnum fallax
Source: SfallaxCyc enzyme list, placed on PMN pathways by enzyme name (computationally predicted pathway/genome database)

Identifier: PWY-861
Pathway class: Cyanogenic Glucoside Biosynthesis
Evidence in the reference record: computational

Summary (from the reference record of this pathway):
Dhurrin is a cyanogenic glucoside produced by seedlings of Sorghum bicolor. It functions as a plant defense compound. [PMID 11312134, 10585420]

Reaction steps:
1. L-tyrosine + dioxygen + a reduced [NADPH-hemoprotein reductase] => N-hydroxy-L-tyrosine + H2O + an oxidized [NADPH-hemoprotein reductase] + H+ (EC 1.14.13.41; TYROSINE-N-MONOOXYGENASE-RXN)
   no enzyme is linked to this step in the database
2. N-hydroxy-L-tyrosine + dioxygen + a reduced [NADPH-hemoprotein reductase] => N,N-dihydroxy-L-tyrosine + an oxidized [NADPH-hemoprotein reductase] + H2O (EC 1.14.13.41; RXN-7748)
   no enzyme is linked to this step in the database
3. H+ + N,N-dihydroxy-L-tyrosine => (E)-4-hydroxyphenylacetaldehyde oxime + CO2 + H2O (EC 1.14.13.41; RXN-7749)
   no enzyme is linked to this step in the database
4. (E)-4-hydroxyphenylacetaldehyde oxime => (Z)-[(4-hydroxyphenyl)acetaldehyde oxime] (RXN-18144)
   no enzyme is linked to this step in the database
5. (Z)-[(4-hydroxyphenyl)acetaldehyde oxime] => 4-hydroxyphenylacetonitrile + H2O (RXN-12240)
   no enzyme is linked to this step in the database
6. 4-hydroxyphenylacetonitrile + dioxygen + a reduced [NADPH-hemoprotein reductase] => (S)-4-hydroxymandelonitrile + H2O + an oxidized [NADPH-hemoprotein reductase] (EC 1.14.13.42; 1.14.13.42-RXN)
   no enzyme is linked to this step in the database
7. UDP-α-D-glucose + (S)-4-hydroxymandelonitrile => H+ + UDP + dhurrin (EC 2.4.1.85; RXN-743)
   enzyme: UDP-glucose:p-hydroxymandelonitrile-O-glucosyltransferase, encoded by Sphfalx05G016500

Genes (1): Sphfalx05G016500
